(R)-pantothenate biosynthesis in Gossypium armourianum

Class: Cofactor biosynthesis. Proteins placed by automatic annotation (unreviewed entries).

Sub-pathway: (R)-pantoate from 3-methyl-2-oxobutanoate
Step 1 of 2: 3-methyl-2-oxobutanoate hydroxymethyltransferase (EC 2.1.2.11). Genes: Goarm_010680 (A0A7J9IUG3)
  (6R)-5,10-methylene-5,6,7,8-tetrahydrofolate + 3-methyl-2-oxobutanoate + H2O = 2-dehydropantoate + (6S)-5,6,7,8-tetrahydrofolate [RHEA:11824]

Sub-pathway: (R)-pantothenate from (R)-pantoate and beta-alanine
Step 1 of 1: pantoate--beta-alanine ligase (AMP-forming) (EC 6.3.2.1). Genes: Goarm_018847 (A0A7J9IIR6)
  (R)-pantoate + beta-alanine + ATP = (R)-pantothenate + AMP + diphosphate + H(+) [RHEA:10912]
